Pathway: Sulfur relay system - Sceloporus undulatus (fence lizard)
KEGG pathway sund04122
Organism: Sceloporus undulatus (fence lizard) (Eukaryotes > Animals > Reptiles > Squamata)
Projected from a reference pathway through KEGG orthologs, so not all of it need apply to this organism.
Class: Genetic Information Processing > Folding, sorting and degradation

## Interactions and regulation (reference wiring, genes placed by orthology)
* Key: -> activation, -| inhibition, => induced expression, =| repressed expression, --- binding, -+- dissociation, ..> indirect effect, -/- lost interaction, ... state change.
* NFS1 -> MPST/TST
* MPST/TST -> MOCS3
* CTU1 -> CTU2
* NFS1 -> MOCS3
* URM1 -> MOCS3
* 121923531 [MOCS2B] --- MOCS3; MOCS2

## Genes
* MPST (121930976): 3-mercaptopyruvate sulfurtransferase isoform X1 [K01011; EC 2.8.1.1, 2.8.1.2]
* TST (121930977): thiosulfate sulfurtransferase [K01011; EC 2.8.1.1, 2.8.1.2]
* 121923531: molybdopterin synthase catalytic subunit [K03635; EC 2.8.1.12]
* NFS1 (121928219): cysteine desulfurase [K04487; EC 2.8.1.7]
* MOCS3 (121928381): adenylyltransferase and sulfurtransferase [K11996; EC 2.7.7.80, 2.8.1.11]
* URM1 (121936535): ubiquitin related modifier 1 [K12161]
* CTU1 (121916110): cytoplasmic tRNA 2-thiolation protein 1 [K14168; EC 2.7.7.-]
* CTU2 (121914731): cytoplasmic tRNA 2-thiolation protein 2 [K14169]
* MOCS2 (121923532): molybdopterin synthase sulfur carrier subunit [K21232]
